Pseudohypoaldosteronism, Type IIC
Mus musculus, Rat Genome Database disease ontology annotations

Identifier: DOID:9006034
Synonyms: PHA2C; pseudohypoaldosteronism type 2C
Parent terms: is a pseudohypoaldosteronism
Evidence codes: ISO sequence orthology

Genes annotated directly (1):
- Wnk1 (WNK lysine deficient protein kinase 1): ISO from CTD; ISO from OMIM; ISO from ClinVar PMID:11498583
